A KEGG organism pathway
Organism: Tsuneonella dongtanensis (Prokaryotes > Bacteria > Alphaproteobacteria > Tsuneonella)
Projected from a reference pathway through KEGG orthologs, so not all of it need apply to this organism.

## Reactions
* L-Asparagine => L-Aspartate. L-Asparagine + H2O <=> L-Aspartate + Ammonia (R00485, EC 3.5.1.1). Catalysed by L-asparaginase: ansA (A6F68_01560); L-asparaginase / beta-aspartyl-peptidase: iaaA (A6F68_01177).
* 3-Cyano-L-alanine => gamma-Glutamyl-beta-cyanoalanine. 3-Cyano-L-alanine + L-Glutamate <=> gamma-Glutamyl-beta-cyanoalanine + H2O (R03970, EC 2.3.2.2). Catalysed by gamma-glutamyltranspeptidase / glutathione hydrolase: ggt_2 (A6F68_02899), ggt_1 (A6F68_00519).
* 3-Aminopropiononitrile => gamma-Glutamyl-beta-aminopropiononitrile. 3-Aminopropiononitrile + L-Glutamate <=> gamma-Glutamyl-beta-aminopropiononitrile + H2O (R03971, EC 2.3.2.2). Catalysed by gamma-glutamyltranspeptidase / glutathione hydrolase: ggt_2, ggt_1.
* Dhurrin => (S)-4-Hydroxymandelonitrile. Dhurrin + H2O <=> (S)-4-Hydroxymandelonitrile + beta-D-Glucose (R10035, EC 3.2.1.21). Catalysed by beta-glucosidase: bglX_2 (A6F68_02906).
* Glycine <=> L-Serine. 5,10-Methylenetetrahydrofolate + Glycine + H2O <=> Tetrahydrofolate + L-Serine (R00945, EC 2.1.2.1). Catalysed by glycine hydroxymethyltransferase: glyA1 (A6F68_02127).
* Prunasin => Mandelonitrile. Prunasin + H2O <=> Mandelonitrile + D-Glucose (R02558, EC 3.2.1.21). Catalysed by beta-glucosidase: bglX_2.
* Amygdalin => Prunasin. Prunasin + D-Glucose <=> Amygdalin + H2O (R02985, EC 3.2.1.21). Catalysed by beta-glucosidase: bglX_2.
* Lotaustralin => (2R)-2-Hydroxy-2-methylbutanenitrile. Lotaustralin + H2O <=> (2R)-2-Hydroxy-2-methylbutanenitrile + beta-D-Glucose (R10039, EC 3.2.1.21). Catalysed by beta-glucosidase: bglX_2.
* Linamarin => Acetone cyanohydrin. Linamarin + H2O <=> Acetone cyanohydrin + beta-D-Glucose (R10040, EC 3.2.1.21). Catalysed by beta-glucosidase: bglX_2.

The pathway described above: Cyanoamino acid metabolism - Tsuneonella dongtanensis
KEGG pathway ado00460
Class: Metabolism > Metabolism of other amino acids
